7,8-dihydroneopterin triphosphate biosynthesis in Phocoenobacter uteri

Class: Cofactor biosynthesis. Proteins placed by automatic annotation (unreviewed entries).

Sub-pathway: 7,8-dihydroneopterin triphosphate from GTP
Step 1 of 1: GTP cyclohydrolase I (EC 3.5.4.16). Genes: folE (NCTC12872_01933, A0A379CCC9)
  GTP + H2O = 7,8-dihydroneopterin 3'-triphosphate + formate + H(+) [RHEA:17473]
